FMN biosynthesis in Rugosimonospora africana

Class: Cofactor biosynthesis. Proteins placed by automatic annotation (unreviewed entries).

Sub-pathway: FMN from riboflavin (ATP route)
Step 1 of 1: riboflavin kinase (EC 2.7.1.26); FAD synthase (EC 2.7.7.2). Genes: Raf01_18570 (A0A8J3QQ57)
  riboflavin + ATP = FMN + ADP + H(+) [RHEA:14357]
  FMN + ATP + H(+) = FAD + diphosphate [RHEA:17237]
